Alpha-ribazole biosynthesis in Desulfovibrio legallii

Class: Nucleoside biosynthesis. Proteins placed by automatic annotation (unreviewed entries).

Sub-pathway: alpha-ribazole from 5,6-dimethylbenzimidazole
Step 1 of 2: nicotinate-nucleotide--dimethylbenzimidazole phosphoribosyltransferase (EC 2.4.2.21). Genes: cobT (SAMN05192586_101231, A0A1G7ICE5), cobT (EB812_11090, A0A6H3F9I2)
  5,6-dimethylbenzimidazole + nicotinate beta-D-ribonucleotide = alpha-ribazole 5'-phosphate + nicotinate + H(+) [RHEA:11196]
